Organism: Stylophora pistillata. Proteins placed by automatic annotation (unreviewed entries).

Member: gluconokinase (EC 2.7.1.12). Genes: IDNK (AWC38_SpisGene7595, A0A2B4SGW1)
  D-gluconate + ATP = 6-phospho-D-gluconate + ADP + H(+) [RHEA:19433]

Pathway: D-gluconate degradation (carbohydrate acid metabolism) in Stylophora pistillata.
